Organism: Pseudorhodoplanes sinuspersici RIPI110, genome GCF_002119765.1 (Alphaproteobacteria); 15 of 16 orthologous groups of one pathway present.

- GltA, Citrate synthase (COG0372; EC 2.3.3.16): CAK95_RS07160 (WP_198343814.1, 258 aa), CAK95_RS23045 (WP_086090045.1, 435 aa)
  oxaloacetate + acetyl-CoA + H2O = citrate + CoA + H(+)
- AcnA, Aconitase A (COG1048; EC 4.2.1.3): CAK95_RS07560 (WP_086087361.1, 901 aa)
  citrate = D-threo-isocitrate
- Icd, Isocitrate dehydrogenase (COG0538; EC 1.1.1.42): CAK95_RS26575 (WP_086090691.1, 403 aa)
  D-threo-isocitrate + NADP(+) = 2-oxoglutarate + CO2 + NADPH
- IcdM, Isocitrate dehydrogenase (COG2838; EC 1.1.1.42): CAK95_RS26555 (WP_086090687.1, 740 aa)
  D-threo-isocitrate + NADP(+) = 2-oxoglutarate + CO2 + NADPH
- LeuB, Isocitrate dehydrogenase (COG0473; EC 1.1.1.42): CAK95_RS07790 (WP_086087400.1, 370 aa), CAK95_RS09550 (WP_086087704.1, 358 aa), CAK95_RS09560 (WP_086087706.1, 355 aa)
  D-threo-isocitrate + NADP(+) = 2-oxoglutarate + CO2 + NADPH
- SucA, 2-oxoglutarate dehydrogenase complex, dehydrogenase (E1) component (COG0567; EC 1.2.4.2): CAK95_RS07475 (WP_086087348.1, 985 aa)
  N(6)-[(R)-lipoyl]-L-lysyl-[protein] + 2-oxoglutarate + H(+) = N(6)-[(R)-S(8)-succinyldihydrolipoyl]-L-lysyl-[protein] + CO2
- SucD, Succinyl-CoA synthetase, alpha subunit (COG0074; EC 6.2.1.5): CAK95_RS07480 (WP_086087349.1, 294 aa), CAK95_RS09395 (WP_183044280.1, 297 aa)
  succinate + ATP + CoA = succinyl-CoA + ADP + phosphate
- SucC, Succinyl-CoA synthetase, beta subunit (COG0045; EC 6.2.1.5): CAK95_RS07490 (WP_086087351.1, 387 aa), CAK95_RS09400 (WP_086087678.1, 375 aa)
  succinate + ATP + CoA = succinyl-CoA + ADP + phosphate
- SdhA, Succinate dehydrogenase, flavoprotein subunit (COG1053; EC 1.3.5.1): CAK95_RS03740 (WP_086086691.1, 582 aa), CAK95_RS07840 (WP_086087409.1, 612 aa), CAK95_RS26740 (WP_245303534.1, 570 aa)
  a quinone + succinate = fumarate + a quinol
- SdhB/FrdB, Succinate dehydrogenase, Fe-S protein subunit (COG0479; EC 1.3.5.1): CAK95_RS07850 (WP_086087411.1, 259 aa), CAK95_RS26735 (WP_086090720.1, 118 aa)
  a quinone + succinate = fumarate + a quinol
- TtdA, Fumarate hydratase class I, N-terminal domain (COG1951; EC 4.2.1.2): CAK95_RS18415 (WP_086089234.1, 547 aa)
  (S)-malate = fumarate + H2O
- FumA, Fumarate hydratase class I, C-terminal domain (COG1838; EC 4.2.1.2): CAK95_RS18415 (WP_086089234.1, 547 aa)
  (S)-malate = fumarate + H2O
- FumC, Fumarase hydratase, class II (COG0114; EC 4.2.1.2): CAK95_RS14565 (WP_086091420.1, 463 aa)
  (S)-malate = fumarate + H2O
- Mdh, Malate dehydrogenase (COG0039; EC 1.1.1.37): CAK95_RS07495 (WP_086087352.1, 321 aa)
  (S)-malate + NAD(+) = oxaloacetate + NADH + H(+)
- AllD, Malate dehydrogenase (COG2055; EC 1.1.1.37): CAK95_RS00185 (WP_086085986.1, 364 aa), CAK95_RS00810 (WP_086086100.1, 356 aa), CAK95_RS10655 (WP_086087898.1, 358 aa), CAK95_RS14240 (WP_157699623.1, 174 aa)
  (S)-malate + NAD(+) = oxaloacetate + NADH + H(+)
Not found in this genome: AcnB (COG1049)

Pathway or system: TCA cycle.
